External stimuli response > virus > virus infection > resistance factor (BTR1)
Lolium perenne, MapMan bin assignment (PLAZA 5.0)

Identifier: 26.11.3.2
Parent bin: External stimuli response > virus > virus infection

Genes assigned to this bin (4):
V3.Lp_chr1_0G1894, V3.Lp_chr6_0G19062, V3.Lp_chr2_0G16464, V3.Lp_chr2_0G480
